Tetrahydrofolate biosynthesis in Celeribacter ethanolicus

Class: Cofactor biosynthesis. Proteins placed by automatic annotation (unreviewed entries).

Sub-pathway: 2-amino-4-hydroxy-6-hydroxymethyl-7,8-dihydropteridine diphosphate from 7,8-dihydroneopterin triphosphate
Step 3 of 4: dihydroneopterin aldolase (EC 4.1.2.25). Genes: folB (CEW89_15835, A0A291GED3)
  7,8-dihydroneopterin = 6-hydroxymethyl-7,8-dihydropterin + glycolaldehyde [RHEA:10540]

Sub-pathway: 7,8-dihydrofolate from 2-amino-4-hydroxy-6-hydroxymethyl-7,8-dihydropteridine diphosphate and 4-aminobenzoate
Step 2 of 2: tetrahydrofolate synthase (EC 6.3.2.17); dihydrofolate synthase (EC 6.3.2.12). Genes: CEW89_14380 (A0A291GI21)
  (6S)-5,6,7,8-tetrahydrofolyl-(gamma-L-Glu)(n) + L-glutamate + ATP = (6S)-5,6,7,8-tetrahydrofolyl-(gamma-L-Glu)(n+1) + ADP + phosphate + H(+) [RHEA:10580]
  7,8-dihydropteroate + L-glutamate + ATP = 7,8-dihydrofolate + ADP + phosphate + H(+) [RHEA:23584]
  10-formyltetrahydrofolyl-(gamma-L-Glu)(n) + L-glutamate + ATP = 10-formyltetrahydrofolyl-(gamma-L-Glu)(n+1) + ADP + phosphate + H(+) [RHEA:51904]
  (6R)-5,10-methylenetetrahydrofolyl-(gamma-L-Glu)(n) + L-glutamate + ATP = (6R)-5,10-methylenetetrahydrofolyl-(gamma-L-Glu)(n+1) + ADP + phosphate + H(+) [RHEA:51912]

Sub-pathway: 5,6,7,8-tetrahydrofolate from 7,8-dihydrofolate
Step 1 of 1: dihydrofolate reductase (EC 1.5.1.3). Genes: CEW89_08125 (A0A291GAH4)
  (6S)-5,6,7,8-tetrahydrofolate + NADP(+) = 7,8-dihydrofolate + NADPH + H(+) [RHEA:15009]

Not placed at a step:
Other members. Genes: folK (CEW89_14785, A0A291GFB9)
